MapMan bin: Protein homeostasis > ubiquitin-proteasome system > ubiquitin-fold protein conjugation > SUMO conjugation (sumoylation) > ubiquitin-fold protein (SUMO)
Species: Setaria italica
Database: MapMan bin assignment (PLAZA 5.0)
Identifier: 19.2.2.2.1
Parent bin: Protein homeostasis > ubiquitin-proteasome system > ubiquitin-fold protein conjugation > SUMO conjugation (sumoylation)

Genes assigned to this bin (6):
Seita.5G428500, Seita.2G364400, Seita.2G364100, Seita.5G219900, Seita.5G384600, Seita.5G384500
